MapMan bin: RNA biosynthesis > RNA polymerase II-dependent transcription > RNA polymerase-II phosphorylation/dephosphorylation > group-I phosphatase
Species: Sorghum bicolor
Database: MapMan bin assignment (PLAZA 5.0)
Identifier: 15.3.2.2
Parent bin: RNA biosynthesis > RNA polymerase II-dependent transcription > RNA polymerase-II phosphorylation/dephosphorylation

Genes assigned to this bin (3):
- LOC8060121 (RNA polymerase II C-terminal domain phosphatase-like 2)
- LOC8082870 (RNA polymerase II C-terminal domain phosphatase-like 1)
- LOC8074805 (RNA polymerase II C-terminal domain phosphatase-like 1)
